# Various types of N-glycan biosynthesis - Microplitis demolitor
KEGG pathway mdl00513
Organism: Microplitis demolitor (Eukaryotes > Animals > Insects > Hymenoptera)
The steps and any description are KEGG's general ones. This genome's genes are matched to them by orthology.
Class: Metabolism > Glycan biosynthesis and metabolism

Reactions:
  (Glc)3 (GlcNAc)2 (Man)9 (PP-Dol)1 + Protein asparagine => Dolichyl diphosphate + (Glc)3 (GlcNAc)2 (Man)9 (Asn)1. Protein asparagine + G00008 <=> Dolichyl diphosphate + G00009 (R05976, EC 2.4.99.18). Catalysed by dolichyl-diphosphooligosaccharide---protein glycosyltransferase subunit 4: 103577252; dolichyl-diphosphooligosaccharide---protein glycosyltransferase: Stt3A (103568187), Stt3B (103576721); dolichyl-diphosphooligosaccharide---protein glycosyltransferase subunit 1 (ribophorin I): Rpn1 (103581010); dolichyl-diphosphooligosaccharide---protein glycosyltransferase subunit 2 (ribophorin II): OstDelta (103573035); dolichyl-diphosphooligosaccharide---protein glycosyltransferase subunit DAD1/OST2: Dad1 (103579051); dolichyl-diphosphooligosaccharide---protein glycosyltransferase subunit DDOST/WBP1: Ost48 (103579199); dolichyl-diphosphooligosaccharide---protein glycosyltransferase subunit MAGT1/TUSC3: Ostgamma (103569698); oligosaccharyltransferase complex subunit OSTC: 103573058; transmembrane protein 258: kud (106693937); dolichyl-diphosphooligosaccharide--protein glycosyltransferase subunit KCP2: 103576167.
  (GlcNAc)2 (Man)9 (Asn)1 => (GlcNAc)2 (Man)8 (Asn)1. H2O + G00011 <=> D-Mannose + G10694 (R06722, EC 3.2.1.209). Catalysed by endoplasmic reticulum Man9GlcNAc2 1,2-alpha-mannosidase: alpha-Man-Ib (103575736).
  (GlcNAc)2 (Man)8 (Asn)1 => (GlcNAc)2 (Man)5 (Asn)1. G10694 + 3 H2O <=> G00012 + 3 D-Mannose (R12479, EC 3.2.1.113). Catalysed by mannosyl-oligosaccharide alpha-1,2-mannosidase: alpha-Man-Ia (103573956).
  (GlcNAc)2 (Man)5 (Asn)1 => (GlcNAc)3 (Man)5 (Asn)1. UDP-N-acetyl-D-glucosamine + G00012 <=> UDP + G00013 (R05983, EC 2.4.1.101). Catalysed by alpha-1,3-mannosyl-glycoprotein beta-1,2-N-acetylglucosaminyltransferase: Mgat1 (103578580).
  (GlcNAc)3 (Man)5 (Asn)1 => (GlcNAc)3 (Man)3 (Asn)1. G00013 + 2 H2O <=> G00014 + 2 alpha-D-Mannose (R05984, EC 3.2.1.114). Catalysed by alpha-mannosidase II: 103577084, alpha-Man-IIa (103579008).
  (GlcNAc)3 (Man)3 (Asn)1 => (GlcNAc)4 (Man)3 (Asn)1. UDP-N-acetyl-D-glucosamine + G00014 <=> UDP + G00015 (R05985, EC 2.4.1.143). Catalysed by alpha-1,6-mannosyl-glycoprotein beta-1,2-N-acetylglucosaminyltransferase: Mgat2 (103575871).
  (GlcNAc)4 (Man)3 (Asn)1 => Core fucose. GDP-L-fucose + G00015 <=> GDP + Core fucose (R05988, EC 2.4.1.68). Catalysed by glycoprotein 6-alpha-L-fucosyltransferase: FucT6 (103579219).
  (GlcNAc)4 (Man)3 (Xyl)1 (Asn)1 => (GlcNAc)4 (LFuc)1 (Man)3 (Xyl)1 (Asn)1. GDP-L-fucose + G00179 <=> GDP + G13056 (R09318, EC 2.4.1.214). Catalysed by glycoprotein 3-alpha-L-fucosyltransferase: FucTA (103572507).
  (GlcNAc)3 (Man)3 (Asn)1 => (GlcNAc)3 (LFuc)1 (Man)3 (Asn)1. GDP-L-fucose + G00014 <=> GDP + G10770 (R09319, EC 2.4.1.68). Catalysed by glycoprotein 6-alpha-L-fucosyltransferase: FucT6.
  (Gal)1 (GlcNAc)3 (LFuc)1 (Man)3 (Asn)1 => (Gal)1 (GlcNAc)2 (LFuc)1 (Man)3 (Asn)1. G13057 + H2O <=> N-Acetyl-D-glucosamine + G13058 (R09323, EC 3.2.1.52). Catalysed by hexosaminidase: 103576597.
  (Gal)1 (GlcNAc)2 (LFuc)1 (Man)3 (Asn)1 => (Gal)1 (GlcNAc)2 (LFuc)2 (Man)3 (Asn)1. GDP-L-fucose + G13058 <=> GDP + G13059 (R09324, EC 2.4.1.-). Catalysed by alpha-1,3-fucosyltransferase: 103576313.
  (GlcNAc)3 (LFuc)1 (Man)3 (Asn)1 => (GlcNAc)3 (LFuc)2 (Man)3. GDP-L-fucose + G10770 <=> GDP + G05477 (R11318, EC 2.4.1.214). Catalysed by glycoprotein 3-alpha-L-fucosyltransferase: FucTA.
  (GlcNAc)3 (LFuc)2 (Man)3 => (GlcNAc)2 (LFuc)2 (Man)3 (Asn)1. G05477 + H2O <=> G10920 + N-Acetyl-D-glucosamine (R11317, EC 3.2.1.52). Catalysed by beta-hexosaminidase Fdl: fdl (103568276).
  UDP-N-acetyl-D-glucosamine + N-Acetyl-D-glucosaminyldiphosphodolichol <=> UDP + N,N'-Chitobiosyldiphosphodolichol (R05970, EC 2.4.1.141). Catalysed by beta-1,4-N-acetylglucosaminyltransferase: Alg13 (103578996); beta-1,4-N-acetylglucosaminyltransferase: Alg14 (106694039).
  GDP-D-mannose + N,N'-Chitobiosyldiphosphodolichol <=> GDP + G00003 (R05972, EC 2.4.1.142). Catalysed by beta-1,4-mannosyltransferase: 103569122.
  GDP-D-mannose + G00003 <=> GDP + G00004 (R05973, EC 2.4.1.132). Catalysed by alpha-1,3/alpha-1,6-mannosyltransferase: Alg2 (103576080).
  UDP-N-acetyl-D-glucosamine + G00015 <=> UDP + G00020 (R05987, EC 2.4.1.145). Catalysed by alpha-1,3-mannosylglycoprotein beta-1,4-N-acetylglucosaminyltransferase A/B: Mgat4a (103577386).
  G00005 + GDP-D-mannose <=> G10526 + GDP (R06127, EC 2.4.1.131). Catalysed by alpha-1,2-mannosyltransferase: Alg11 (103578913).
  G10526 + GDP-D-mannose <=> G00006 + GDP (R06128, EC 2.4.1.131). Catalysed by alpha-1,2-mannosyltransferase: Alg11.
  GDP-D-mannose + G00004 <=> GDP + G00005 (R06238, EC 2.4.1.257). Catalysed by alpha-1,3/alpha-1,6-mannosyltransferase: Alg2.
  Dolichyl phosphate D-mannose + G00006 <=> Dolichyl phosphate + G10595 (R06258, EC 2.4.1.258). Catalysed by alpha-1,3-mannosyltransferase: Alg3 (103575039).
  Dolichyl phosphate D-mannose + G10596 <=> Dolichyl phosphate + G10597 (R06260, EC 2.4.1.260). Catalysed by alpha-1,6-mannosyltransferase: Alg12 (103572453).
  Dolichyl phosphate D-mannose + G10597 <=> Dolichyl phosphate + G00007 (R06261, EC 2.4.1.261). Catalysed by alpha-1,2-mannosyltransferase: Alg9 (103569372).

Interactions and regulation (reference wiring, genes placed by orthology):
  alpha-Man-Ib is linked to alpha-Man-Ia (relation type not given).
  alpha-Man-Ia is linked to Mgat1 (relation type not given).
  Mgat1 is linked to 103577084 [MAN2]/alpha-Man-IIa (relation type not given).
  103577084 [MAN2]/alpha-Man-IIa is linked to Mgat2 (relation type not given).
  FucTA is linked to Hexo1 group (Hexo1, 103568857 [HEXA_B], 103572605 [HEXA_B], 103578656 [HEXA_B], 103581018 [HEXA_B], 106694159 [HEXA_B]) (relation type not given).

Other genes on the map:
  Hexo1 (103568274): chitooligosaccharidolytic beta-N-acetylglucosaminidase [K12373; EC 3.2.1.52]
  103568857: chitooligosaccharidolytic beta-N-acetylglucosaminidase [K12373; EC 3.2.1.52]
  103572605: chitooligosaccharidolytic beta-N-acetylglucosaminidase [K12373; EC 3.2.1.52]
  103578656: chitooligosaccharidolytic beta-N-acetylglucosaminidase [K12373; EC 3.2.1.52]
  103581018: beta-hexosaminidase subunit beta [K12373; EC 3.2.1.52]
  106694159: chitooligosaccharidolytic beta-N-acetylglucosaminidase-like [K12373; EC 3.2.1.52]

Modules complete in this genome:
  N-glycosylation by oligosaccharyltransferase (M00072)
